# Lipid metabolism > lipid degradation > glycerol metabolism > glycerol-3-phosphatase

Organism: Aquilegia oxysepala
Source: MapMan bin assignment (PLAZA 5.0)

Genes assigned to this bin (3):
- Aqoxy7G03080
- Aqoxy7G03078
- Aqoxy7G03076

Identifier: 5.7.4.1
Parent bin: Lipid metabolism > lipid degradation > glycerol metabolism
